Heme biosynthesis in Oceanicoccus sagamiensis NBRC 107125

Genome GCF_002117105.1 (Gammaproteobacteria); 11 of 14 orthologous groups present.

- GlnS, Glutamyl-tRNA synthetase (COG0008; EC 6.1.1.17): BST96_RS04805 (WP_085757607.1, 296 aa), BST96_RS13280 (WP_085759172.1, 495 aa), BST96_RS18470 (WP_085760107.1, 564 aa)
- HemA, Glutamyl-tRNA reductase (COG0373; EC 1.2.1.70): BST96_RS11380 (WP_085758824.1, 429 aa)
- HemL, Glutamate-1-semialdehyde aminotransferase (COG0001; EC 5.4.3.8): BST96_RS09970 (WP_085758568.1, 426 aa)
- HemB, Delta-aminolevulinic acid dehydratase (porphobilinogen synthase) (COG0113; EC 4.2.1.24): BST96_RS09965 (WP_085758567.1, 336 aa)
- HemD, Uroporphyrinogen-III synthase (COG1587; EC 4.2.1.75): BST96_RS08470 (WP_085758286.1, 256 aa)
- HemE, Uroporphyrinogen-III decarboxylase (COG0407; EC 4.1.1.37): BST96_RS08815 (WP_085758350.1, 355 aa)
- HemF, Coproporphyrinogen III oxidase, oxygen-dependent (COG0408; EC 1.3.3.3): BST96_RS07915 (WP_085758183.1, 302 aa)
- HemN, Coproporphyrinogen III oxidase, SAM-dependent (COG0635; EC 1.3.98.3): BST96_RS05775 (WP_085757784.1, 377 aa), BST96_RS11790 (WP_085758900.1, 487 aa)
- HemJ, Protoporphyrinogen oxidase HemJ (COG1981; EC 1.3.99.-): BST96_RS09980 (WP_085758570.1, 140 aa)
- HemH, Protoheme ferro-lyase (ferrochelatase) (COG0276; EC 4.99.1.1): BST96_RS02170 (WP_085757109.1, 508 aa), BST96_RS15300 (WP_085759539.1, 327 aa)
- CysG2, Siroheme synthase (precorrin-2 oxidase/ferrochelatase domain) (COG1648; EC 1.3.1.76): BST96_RS17665 (WP_085759970.1, 460 aa)
Not found in this genome: HemC (COG0181), FldA (COG0716), HemY (COG1232)
